7-cyano-7-deazaguanine biosynthesis in Buttiauxella brennerae ATCC 51605

Class: Purine metabolism. Proteins placed by automatic annotation (unreviewed entries).

Member: 6-carboxytetrahydropterin synthase (EC 4.1.2.50). Genes: M975_2905 (A0A1B7ILK5)
  7,8-dihydroneopterin 3'-triphosphate + H2O = 6-carboxy-5,6,7,8-tetrahydropterin + triphosphate + acetaldehyde + 2 H(+) [RHEA:27966]
Member: 7-carboxy-7-deazaguanine synthase (EC 4.3.99.3). Genes: queE (M975_2906, A0A1B7ILK8)
  6-carboxy-5,6,7,8-tetrahydropterin + H(+) = 7-carboxy-7-carbaguanine + NH4(+) [RHEA:27974]
Member: 7-cyano-7-deazaguanine synthase (EC 6.3.4.20). Genes: queC (M975_0364, A0A1B7IV44)
  7-carboxy-7-carbaguanine + NH4(+) + 2 ATP = 7-cyano-7-carbaguanine + 2 AMP + 2 diphosphate + 2 H(+) [RHEA:27982]
